Lipoprotein biosynthesis (diacylglyceryl transfer) in Pantoea conspicua

Class: Protein modification. Proteins placed by automatic annotation (unreviewed entries).

Member: phosphatidylglycerol--prolipoprotein diacylglyceryl transferase (EC 2.5.1.145). Genes: lgt (HA41_11375, A0A1X1BVN4)
  L-cysteinyl-[prolipoprotein] + a 1,2-diacyl-sn-glycero-3-phospho-(1'-sn-glycerol) = an S-1,2-diacyl-sn-glyceryl-L-cysteinyl-[prolipoprotein] + sn-glycerol 1-phosphate + H(+) [RHEA:56712]
